One subsystem of AGORA2 Halococcus morrhuae DSM1307, a genome-scale metabolic model of Halococcus morrhuae DSM1307, version 2.01: 8 reactions and 11 genes.
Reactions are grouped by the subsystem they have in other AGORA2 strains.

1. 1,4-beta-D-Glucan glucohydrolase, EC 3.2.1.21
   cellobiose + H2O -> 2 D-glucose  (cytoplasm)
   Genes: g.224181.CDS.1392 or g.224181.CDS.1477 or g.224181.CDS.1319 or g.224181.CDS.1396
   MetaNetX MNXR6106

2. beta-glucosidase (methyl-alpha-D-glucoside), EC 3.2.1.21
   H2O + alpha-Methyl-D-glucoside <-> D-glucose + methanol  (cytoplasm)
   Genes: g.224181.CDS.1392 or g.224181.CDS.1477 or g.224181.CDS.1319
   MetaNetX MNXR94312

3. beta-glucosidase, EC 3.2.1.21
   H2O + beta-Methylglucoside <-> D-glucose + methanol  (cytoplasm)
   Genes: g.224181.CDS.1477 or g.224181.CDS.1392 or g.224181.CDS.1319
   MetaNetX MNXR94313

4. alpha,alpha-trehalose-phosphate synthase (UDP-forming), EC 2.4.1.15
   D-Glucose 6-phosphate + UDPglucose -> H+ + alpha,alpha-Trehalose 6-phosphate + UDP  (cytoplasm)
   Genes: g.224181.CDS.777
   MetaNetX MNXR69996

5. trehalose-phosphatase, EC 3.1.3.12
   H2O + alpha,alpha-Trehalose 6-phosphate -> phosphate + Trehalose  (cytoplasm)
   Genes: g.224181.CDS.904
   MetaNetX MNXR5121

6. maltose trehalose isomerase, EC 5.4.99.16
   Trehalose <-> Maltose  (cytoplasm)
   Genes: g.224181.CDS.2757 or g.224181.CDS.2804 or g.224181.CDS.1315
   MetaNetX MNXR3648

7. maltose O-acetyltransferase, EC 2.3.1.79
   Acetyl-CoA + Maltose <-> Acetyl-maltose + CoA  (cytoplasm)
   Genes: g.224181.CDS.2954 or g.224181.CDS.649
   MetaNetX MNXR3392

8. Alpha, Alpha-Trehalase, EC 3.2.1.28
   H2O + Trehalose -> 2 D-glucose  (cytoplasm)
   KEGG R06103; MetaNetX MNXR95163

Genes: g.224181.CDS.1392, g.224181.CDS.1477, g.224181.CDS.1319, g.224181.CDS.1396, g.224181.CDS.2954, g.224181.CDS.649, g.224181.CDS.2757, g.224181.CDS.2804, g.224181.CDS.1315, g.224181.CDS.904, g.224181.CDS.777

Subsystem: Starch and sucrose metabolism